A KEGG organism pathway
Organism: Athene noctua (little owl) (Eukaryotes > Animals > Birds > Strigiformes)
Derived from the reference map by orthology, which does not show that the pathway is active here.
Only part of this genome's gene assignments is listed here.

## Genes
  CFTR (141958692): cystic fibrosis transmembrane conductance regulator [K05031; EC 5.6.1.6]
  ABCC8 (141966021): ATP-binding cassette subfamily C (CFTR/MRP) member 8 [K05032]
  ABCA1 (141973726): ATP-binding cassette, subfamily A (ABC1), member 1 [K05641]
  ABCA3 (141966735): ATP-binding cassette, subfamily A (ABC1), member 3 [K05643]
  ABCA4 (141960694): ATP-binding cassette, subfamily A (ABC1), member 4 [K05644]
  141957934: ATP-binding cassette, subfamily B (MDR/TAP), member 1 [K05658; EC 7.6.2.2]
  141957932: ATP-binding cassette, subfamily B (MDR/TAP), member 4 [K05659; EC 7.6.2.2]
  ABCB6 (141962401): ATP-binding cassette, subfamily B (MDR/TAP), member 6 [K05661]
  ABCB7 (141964532): ATP-binding cassette, subfamily B (MDR/TAP), member 7 [K05662]
  141966744: ATP-binding cassette, subfamily C (CFTR/MRP), member 1 [K05665; EC 7.6.2.3]
  ABCC3 (141967717): ATP-binding cassette, subfamily C (CFTR/MRP), member 3 [K05667]
  ABCC5 (141963206): ATP-binding cassette, subfamily C (CFTR/MRP), member 5 [K05668]
  141958138: ATP-binding cassette, subfamily C (CFTR/MRP), member 13 [K05670]
  ABCC4 (141962849): ATP-binding cassette, subfamily C (CFTR/MRP), member 4 [K05673]
  ABCC10 (141956386): ATP-binding cassette, subfamily C (CFTR/MRP), member 10 [K05674]
  ABCD2 (141959361): ATP-binding cassette, subfamily D (ALD), member 2 [K05676; EC 7.6.2.4]
  ABCD3 (141960697): ATP-binding cassette, subfamily D (ALD), member 3 [K05677; EC 7.6.2.4]
  ABCD4 (141962188): ATP-binding cassette, subfamily D (ALD), member 4 [K05678; EC 7.6.2.8]
  ABCG1 (141959817): ATP-binding cassette, subfamily G (WHITE), member 1 [K05679]
  ABCG4 (141970785): ATP-binding cassette, subfamily G (WHITE), member 4 [K05680]
  141961437: ATP-binding cassette, subfamily G (WHITE), member 2 [K05681]
  ABCG5 (141956449): ATP-binding cassette, subfamily G (WHITE), member 5 (sterolin 1) [K05683]

The pathway described above: ABC transporters - Athene noctua (little owl)
KEGG pathway anoc02010
Class: Environmental Information Processing > Membrane transport
